DNA replication in Archaeoglobus fulgidus DSM 4304

Class: Genetic information processing. Proteins placed by automatic annotation (unreviewed entries).

Member: ribonucleoside-diphosphate reductase (EC 1.17.4.1). Genes: AF_1664 (O28609)
  a 2'-deoxyribonucleoside 5'-diphosphate + [thioredoxin]-disulfide + H2O = a ribonucleoside 5'-diphosphate + [thioredoxin]-dithiol [RHEA:23252]
